A KEGG organism pathway
Organism: Segatella oris (Prokaryotes > Bacteria > Bacteroidota > Segatella)
Derived from the reference map by orthology, which does not show that the pathway is active here.

## Interactions and regulation (reference wiring, genes placed by orthology)
  beta-Lactam antibiotics inhibits mrcA_1/mrcA_2, pbpA, penA and the complex of bepG/bepE + mdtE/ttgA + oprM_1 group (oprM_1, cusC, oprM_2, NCTC13071_02171 [tolC]).
  beta-Lactam antibiotics indirectly activates ampG_1/ampG_3.

## Genes
  ampG_1 (NCTC13071_00189): muropeptide transporter [K08218]
  ampG_3 (NCTC13071_02735): muropeptide transporter [K08218]
  mdtE (NCTC13071_00594): Multidrug resistance protein MdtE precursor [K03585]
  ttgA (NCTC13071_02405): Probable efflux pump periplasmic linker ttgA precursor [K03585]
  bepG (NCTC13071_00595): Efflux pump membrane transporter BepG [K18138]
  bepE (NCTC13071_02406): Efflux pump membrane transporter BepE [K18138]
  cusC (NCTC13071_00596): Cation efflux system protein CusC precursor [K18139]
  oprM_2 (NCTC13071_02407): Outer membrane protein oprM precursor [K18139]
  oprM_1 (NCTC13071_01858): Outer membrane protein oprM precursor [K12340]
  NCTC13071_02171: outer membrane channel protein [K12340]
  mrcA_1 (NCTC13071_01489): Penicillin-binding protein 1A [K05366; EC 2.4.99.28, 3.4.16.4]
  mrcA_2 (NCTC13071_01550): Penicillin-binding protein 1A [K05366; EC 2.4.99.28, 3.4.16.4]
  pbpA (NCTC13071_02286): Penicillin-binding protein A [K05515; EC 3.4.16.4]
  penA (NCTC13071_02623): Penicillin-binding protein 2 [K03587; EC 3.4.16.4]

This pathway is beta-Lactam resistance - Segatella oris.
KEGG pathway poc01501
Class: Human Diseases > Drug resistance: antimicrobial

The beta-lactam antibiotics are the most widely used group of antibiotics, which exert their effect by interfering with the structural crosslinking of peptidoglycans in bacterial cell walls. Over the past decades, a rapid increase in the number of beta-lactam-resistant clinical isolates is observed. Bacterial resistance to beta-lactam antibiotics can be achieved by any of the following strategies: producing inactivating enzymes called beta-lactamases, altering the beta-lactam targets of penicillin-binding proteins (PBPs), reducing transport of beta-lactams into the periplasmic space via changes in porins, and using the mechanisms for exclusion of beta-lactams by way of efflux pumps. Resistance may result from intrinsic properties of organisms, through gene mutations, and through plasmid- and transposon-specified genes.
